FMN biosynthesis in Kingdonia uniflora

Class: Cofactor biosynthesis. Proteins placed by automatic annotation (unreviewed entries).

Other members. Genes: GIB67_002027 (A0A7J7MAE0), GIB67_031218 (A0A7J7NKB7)
